Protein homeostasis > proteolysis > serine-type peptidase activities > mitochondrion Clp-type protease complex > proteolytic component ClpP2
Oryza sativa Kitaake, MapMan bin assignment (PLAZA 5.0)

Identifier: 19.4.2.8.1
Parent bin: Protein homeostasis > proteolysis > serine-type peptidase activities > mitochondrion Clp-type protease complex

Genes assigned to this bin (1):
- OsKitaake06g025100
